MapMan bin: Vesicle trafficking > endocytic trafficking > ESCRT-mediated sorting > ESCRT-III complex > associated component FREE1
Species: Oryza brachyantha
Database: MapMan bin assignment (PLAZA 5.0)
Identifier: 22.4.1.3.7
Parent bin: Vesicle trafficking > endocytic trafficking > ESCRT-mediated sorting > ESCRT-III complex

Genes assigned to this bin (2):
- OB06G35540
- OB07G25370
